A KEGG organism pathway
Organism: Burkholderia vietnamiensis G4 (Prokaryotes > Bacteria > Betaproteobacteria > Burkholderia)
Genes are placed on KEGG's reference pathway by orthology. The organism may not use every step.

Reactions
UDP-N-acetyl-alpha-D-glucosamine => UDP-N-acetyl-3-(1-carboxyvinyl)-D-glucosamine. Phosphoenolpyruvate + UDP-N-acetyl-alpha-D-glucosamine <=> UDP-N-acetyl-3-(1-carboxyvinyl)-D-glucosamine + Orthophosphate (R00660, EC 2.5.1.7). Catalysed by UDP-N-acetylglucosamine 1-carboxyvinyltransferase: Bcep1808_0402, Bcep1808_4919.
UDP-N-acetyl-3-(1-carboxyvinyl)-D-glucosamine => UDP-N-acetylmuramate. UDP-N-acetylmuramate + NAD+ <=> UDP-N-acetyl-3-(1-carboxyvinyl)-D-glucosamine + NADH + H+ (R03191, EC 1.3.1.98). Catalysed by UDP-N-acetylmuramate dehydrogenase: Bcep1808_2647.
UDP-N-acetylmuramate => UDP-N-acetylmuramoyl-L-alanine. ATP + UDP-N-acetylmuramate + L-Alanine <=> ADP + Orthophosphate + UDP-N-acetylmuramoyl-L-alanine (R03193, EC 6.3.2.8). Catalysed by UDP-N-acetylmuramate--alanine ligase: Bcep1808_0536.
UDP-N-acetylmuramoyl-L-alanine => UDP-N-acetylmuramoyl-L-alanyl-D-glutamate. ATP + UDP-N-acetylmuramoyl-L-alanine + D-Glutamate <=> ADP + Orthophosphate + UDP-N-acetylmuramoyl-L-alanyl-D-glutamate (R02783, EC 6.3.2.9). Catalysed by UDP-N-acetylmuramoylalanine--D-glutamate ligase: Bcep1808_0533.
UDP-N-acetylmuramoyl-L-alanyl-gamma-D-glutamyl-L-lysine + D-Alanyl-D-alanine => UDPMurNAc(oyl-L-Ala-D-gamma-Glu-L-Lys-D-Ala-D-Ala). ATP + UDP-N-acetylmuramoyl-L-alanyl-gamma-D-glutamyl-L-lysine + D-Alanyl-D-alanine <=> ADP + Orthophosphate + UDPMurNAc(oyl-L-Ala-D-gamma-Glu-L-Lys-D-Ala-D-Ala) (R04573, EC 6.3.2.10). Catalysed by UDP-N-acetylmuramoyl-tripeptide--D-alanyl-D-alanine ligase: Bcep1808_0531.
UDPMurNAc(oyl-L-Ala-D-gamma-Glu-L-Lys-D-Ala-D-Ala) + di-trans,poly-cis-Undecaprenyl phosphate => MurAc(oyl-L-Ala-D-gamma-Glu-L-Lys-D-Ala-D-Ala)-diphospho-undecaprenol. UDPMurNAc(oyl-L-Ala-D-gamma-Glu-L-Lys-D-Ala-D-Ala) + di-trans,poly-cis-Undecaprenyl phosphate <=> UMP + MurAc(oyl-L-Ala-D-gamma-Glu-L-Lys-D-Ala-D-Ala)-diphospho-undecaprenol (R05629, EC 2.7.8.13). Catalysed by phospho-N-acetylmuramoyl-pentapeptide-transferase: Bcep1808_0532.
MurAc(oyl-L-Ala-D-gamma-Glu-L-Lys-D-Ala-D-Ala)-diphospho-undecaprenol => Undecaprenyl-diphospho-N-acetylmuramoyl-(N-acetylglucosamine)-L-alanyl-gamma-D-glutamyl-L-lysyl-D-alanyl-D-alanine. MurAc(oyl-L-Ala-D-gamma-Glu-L-Lys-D-Ala-D-Ala)-diphospho-undecaprenol + UDP-N-acetyl-alpha-D-glucosamine <=> Undecaprenyl-diphospho-N-acetylmuramoyl-(N-acetylglucosamine)-L-alanyl-gamma-D-glutamyl-L-lysyl-D-alanyl-D-alanine + UDP (R05662, EC 2.4.1.227). Catalysed by UDP-N-acetylglucosamine--N-acetylmuramyl-(pentapeptide) pyrophosphoryl-undecaprenol N-acetylglucosamine transferase: Bcep1808_0535.
UDP-N-acetylmuramoyl-L-alanyl-D-glutamate => UDP-N-acetylmuramoyl-L-alanyl-gamma-D-glutamyl-meso-2,6-diaminopimelate. ATP + UDP-N-acetylmuramoyl-L-alanyl-D-glutamate + meso-2,6-Diaminoheptanedioate <=> ADP + Orthophosphate + UDP-N-acetylmuramoyl-L-alanyl-gamma-D-glutamyl-meso-2,6-diaminopimelate (R02788, EC 6.3.2.13). Catalysed by UDP-N-acetylmuramoyl-L-alanyl-D-glutamate--2,6-diaminopimelate ligase: Bcep1808_0530.
UDP-N-acetylmuramoyl-L-alanyl-gamma-D-glutamyl-meso-2,6-diaminopimelate + D-Alanyl-D-alanine => UDP-N-acetylmuramoyl-L-alanyl-D-glutamyl-6-carboxy-L-lysyl-D-alanyl-D-alanine. ATP + UDP-N-acetylmuramoyl-L-alanyl-gamma-D-glutamyl-meso-2,6-diaminopimelate + D-Alanyl-D-alanine <=> ADP + Orthophosphate + UDP-N-acetylmuramoyl-L-alanyl-D-glutamyl-6-carboxy-L-lysyl-D-alanyl-D-alanine (R04617, EC 6.3.2.10). Catalysed by UDP-N-acetylmuramoyl-tripeptide--D-alanyl-D-alanine ligase: Bcep1808_0531.
UDP-N-acetylmuramoyl-L-alanyl-D-glutamyl-6-carboxy-L-lysyl-D-alanyl-D-alanine + di-trans,poly-cis-Undecaprenyl phosphate => Undecaprenyl-diphospho-N-acetylmuramoyl-L-alanyl-D-glutamyl-meso-2,6-diaminopimeloyl-D-alanyl-D-alanine. UDP-N-acetylmuramoyl-L-alanyl-D-glutamyl-6-carboxy-L-lysyl-D-alanyl-D-alanine + di-trans,poly-cis-Undecaprenyl phosphate <=> UMP + Undecaprenyl-diphospho-N-acetylmuramoyl-L-alanyl-D-glutamyl-meso-2,6-diaminopimeloyl-D-alanyl-D-alanine (R05630, EC 2.7.8.13). Catalysed by phospho-N-acetylmuramoyl-pentapeptide-transferase: Bcep1808_0532.
Undecaprenyl-diphospho-N-acetylmuramoyl-L-alanyl-D-glutamyl-meso-2,6-diaminopimeloyl-D-alanyl-D-alanine => Undecaprenyl-diphospho-N-acetylmuramoyl-(N-acetylglucosamine)-L-alanyl-D-glutamyl-meso-2,6-diaminopimeloyl-D-alanyl-D-alanine. Undecaprenyl-diphospho-N-acetylmuramoyl-L-alanyl-D-glutamyl-meso-2,6-diaminopimeloyl-D-alanyl-D-alanine + UDP-N-acetyl-alpha-D-glucosamine <=> Undecaprenyl-diphospho-N-acetylmuramoyl-(N-acetylglucosamine)-L-alanyl-D-glutamyl-meso-2,6-diaminopimeloyl-D-alanyl-D-alanine + UDP (R05032, EC 2.4.1.227). Catalysed by UDP-N-acetylglucosamine--N-acetylmuramyl-(pentapeptide) pyrophosphoryl-undecaprenol N-acetylglucosamine transferase: Bcep1808_0535.
UDP-N-acetyl-3-(1-carboxyvinyl)-D-glucosamine => UDP-N-acetylmuramate. UDP-N-acetylmuramate + NADP+ <=> UDP-N-acetyl-3-(1-carboxyvinyl)-D-glucosamine + NADPH + H+ (R03192, EC 1.3.1.98). Catalysed by UDP-N-acetylmuramate dehydrogenase: Bcep1808_2647.
D-Alanine <=> D-Alanyl-D-alanine. ATP + 2 D-Alanine <=> ADP + Orthophosphate + D-Alanyl-D-alanine (R01150, EC 6.3.2.4). Catalysed by D-alanine-D-alanine ligase: Bcep1808_0537.
trans,trans-Farnesyl diphosphate => di-trans,poly-cis-Undecaprenyl diphosphate. trans,trans-Farnesyl diphosphate + 8 Isopentenyl diphosphate <=> di-trans,poly-cis-Undecaprenyl diphosphate + 8 Diphosphate (R06447, EC 2.5.1.31). Catalysed by undecaprenyl diphosphate synthase: Bcep1808_1921.
di-trans,poly-cis-Undecaprenyl diphosphate => di-trans,poly-cis-Undecaprenyl phosphate. di-trans,poly-cis-Undecaprenyl diphosphate + H2O <=> di-trans,poly-cis-Undecaprenyl phosphate + Orthophosphate (R05627, EC 3.6.1.27). Catalysed by undecaprenyl-diphosphatase: Bcep1808_1283, Bcep1808_0848; undecaprenyl-diphosphatase: Bcep1808_7220, Bcep1808_3776.

Other genes on the map
Bcep1808_0588: monofunctional biosynthetic peptidoglycan transglycosylase [K03814; EC 2.4.99.28]
Bcep1808_4891: Peptidoglycan glycosyltransferase [K05366; EC 2.4.99.28, 3.4.16.4]
Bcep1808_3519: Peptidoglycan glycosyltransferase [K05366; EC 2.4.99.28, 3.4.16.4]
Bcep1808_0369: penicillin-binding protein, 1A family [K05366; EC 2.4.99.28, 3.4.16.4]
Bcep1808_1874: penicillin-binding protein, 1A family [K05366; EC 2.4.99.28, 3.4.16.4]
Bcep1808_5087: penicillin-binding protein 1C [K05367; EC 2.4.99.28]
Bcep1808_3197: cell elongation-specific peptidoglycan D,D-transpeptidase [K05515; EC 3.4.16.4]
Bcep1808_0529: peptidoglycan synthetase FtsI [K03587; EC 3.4.16.4]
Bcep1808_4797: peptidoglycan synthetase FtsI [K03587; EC 3.4.16.4]
Bcep1808_2989: penicillin-binding protein 6, Serine peptidase, MEROPS family S11 [K07258; EC 3.4.16.4]
Bcep1808_2734: D-Ala-D-Ala carboxypeptidase PBP3, Serine peptidase, MEROPS family S13 [K07259; EC 3.4.16.4, 3.4.21.-]

This pathway is Peptidoglycan biosynthesis - Burkholderia vietnamiensis G4.
KEGG pathway bvi00550
Class: Metabolism > Glycan biosynthesis and metabolism
